MapMan bin: Protein translocation > mitochondrion > inner mitochondrion membrane TIM translocation system > component Tim23
Species: Trifolium pratense
Database: MapMan bin assignment (PLAZA 5.0)
Identifier: 23.2.3.5
Parent bin: Protein translocation > mitochondrion > inner mitochondrion membrane TIM translocation system

Genes assigned to this bin (3):
- TPR.G30943
- TPR.G6543
- TPR.G9783
